# RNA biosynthesis > transcriptional regulation > C2C2 transcription factor superfamily > GATA trancription factor families > transcription factor (D-GATA)

Organism: Beta vulgaris
Source: MapMan bin assignment (PLAZA 5.0)

Genes assigned to this bin (1):
- EL10Ac5g12284

Identifier: 15.5.1.3.3
Parent bin: RNA biosynthesis > transcriptional regulation > C2C2 transcription factor superfamily > GATA trancription factor families
